Clusters of the STRING functional association network
Organism: Lupinus angustifolius
Each line gives the genes, then the name.

TanjilG_12122, TanjilG_22247, TanjilG_25770, TanjilG_06484, TanjilG_15884 -> P-type ATPase, N-terminal, and NRAMP family
TanjilG_30915, TanjilG_18361, TanjilG_11549, TanjilG_26001, TanjilG_22771 -> Stem cell fate commitment, and Mitochondrion distribution
TanjilG_23743, TanjilG_24094, TanjilG_31961, TanjilG_30520, TanjilG_25928, TanjilG_06335, TanjilG_11326, TanjilG_12116, TanjilG_12211, TanjilG_10011, TanjilG_22255, TanjilG_19483, TanjilG_21748, TanjilG_32166, TanjilG_05520, TanjilG_20919, TanjilG_11056, TanjilG_08177, TanjilG_02282, TanjilG_01467, TanjilG_06913, TanjilG_09799, TanjilG_09193, TanjilG_12711, TanjilG_17214, TanjilG_17218, TanjilG_09697, TanjilG_09695, TanjilG_30182, TanjilG_30161, TanjilG_28806, TanjilG_23522, TanjilG_23523, TanjilG_23514, TanjilG_23529, TanjilG_10184, TanjilG_24640, TanjilG_04479, TanjilG_22395, TanjilG_32848, TanjilG_22481, TanjilG_22585, TanjilG_22445, TanjilG_31476, TanjilG_13180, TanjilG_25253, TanjilG_06397 -> Metal ion SLC transporters, and Cation efflux family
TanjilG_24094, TanjilG_31961, TanjilG_30520, TanjilG_25928, TanjilG_11326, TanjilG_12116, TanjilG_10011, TanjilG_19483, TanjilG_21748, TanjilG_32166, TanjilG_05520, TanjilG_20919, TanjilG_11056, TanjilG_01467, TanjilG_06913, TanjilG_09799, TanjilG_12711, TanjilG_17214, TanjilG_17218, TanjilG_09697, TanjilG_09695, TanjilG_28806, TanjilG_23522, TanjilG_23523, TanjilG_23514, TanjilG_23529, TanjilG_10184, TanjilG_24640, TanjilG_04479, TanjilG_22395, TanjilG_32848, TanjilG_22445, TanjilG_25253 -> Metal ion SLC transporters, and Dimerisation domain of Zinc Transporter
TanjilG_24094, TanjilG_31961, TanjilG_30520, TanjilG_25928, TanjilG_11326, TanjilG_12116, TanjilG_10011, TanjilG_19483, TanjilG_21748, TanjilG_32166, TanjilG_20919, TanjilG_11056, TanjilG_01467, TanjilG_06913, TanjilG_12711, TanjilG_17214, TanjilG_09697, TanjilG_09695, TanjilG_23522, TanjilG_23514, TanjilG_23529, TanjilG_10184, TanjilG_24640, TanjilG_04479, TanjilG_22395, TanjilG_32848, TanjilG_22445, TanjilG_25253 -> Zinc ion transmembrane transport, and Dimerisation domain of Zinc Transporter
TanjilG_31961, TanjilG_11326, TanjilG_12116, TanjilG_10011, TanjilG_21748, TanjilG_32166, TanjilG_20919, TanjilG_01467, TanjilG_06913, TanjilG_17214, TanjilG_09697, TanjilG_09695, TanjilG_23514, TanjilG_23529, TanjilG_10184, TanjilG_24640, TanjilG_04479, TanjilG_22395, TanjilG_32848, TanjilG_22445, TanjilG_25253 -> Zinc ion transmembrane transport, and Dimerisation domain of Zinc Transporter
TanjilG_21748, TanjilG_20919, TanjilG_06913, TanjilG_17214, TanjilG_09695, TanjilG_23514, TanjilG_23529, TanjilG_24640, TanjilG_22395, TanjilG_32848, TanjilG_22445 -> Cation efflux transmembrane domain superfamily
TanjilG_06913, TanjilG_17214, TanjilG_24640, TanjilG_22395, TanjilG_32848, TanjilG_22445 -> Cation efflux family
TanjilG_31961, TanjilG_11326, TanjilG_12116, TanjilG_10011, TanjilG_32166, TanjilG_10184 -> Zinc/iron permease
TanjilG_23743, TanjilG_06335, TanjilG_22255, TanjilG_08177, TanjilG_09193, TanjilG_30182, TanjilG_30161, TanjilG_22481, TanjilG_22585, TanjilG_31476, TanjilG_13180, TanjilG_06397 -> Mixed, incl. Nicotianamine synthase activity, and Phloem transport
TanjilG_23743, TanjilG_06335, TanjilG_22255, TanjilG_22585, TanjilG_31476, TanjilG_13180 -> Nicotianamine synthase activity, and Phloem transport
TanjilG_20900, TanjilG_28444, TanjilG_12800, TanjilG_29283, TanjilG_13907, TanjilG_32160, TanjilG_03473, TanjilG_05408, TanjilG_01888, TanjilG_12620, TanjilG_32578, TanjilG_06398 -> Ferritin, and CutA1 divalent ion tolerance protein
TanjilG_20900, TanjilG_12800, TanjilG_29283, TanjilG_03473, TanjilG_32578 -> Ferritin, and Rubredoxin
TanjilG_28444, TanjilG_13907, TanjilG_01888, TanjilG_12620, TanjilG_06398 -> CutA1 divalent ion tolerance protein, and Lung seven transmembrane receptor
TanjilG_17950, TanjilG_11071, TanjilG_20958, TanjilG_22976, TanjilG_25740, TanjilG_26766, TanjilG_24523, TanjilG_07395, TanjilG_04807, TanjilG_22201, TanjilG_29721, TanjilG_28239, TanjilG_21261, TanjilG_22500 -> Mixed, incl. Chloride channel complex, and Tetrapeptide transporter, OPT1/isp4
TanjilG_22976, TanjilG_26766, TanjilG_07395, TanjilG_22201, TanjilG_29721, TanjilG_22500 -> Chloride channel complex, and Aminopeptidase N-type
TanjilG_31564, TanjilG_12778, TanjilG_14895, TanjilG_21707, TanjilG_17536, TanjilG_23755, TanjilG_32683, TanjilG_21934, TanjilG_17533, TanjilG_09607, TanjilG_09605, TanjilG_29895, TanjilG_08969, TanjilG_09788, TanjilG_12713, TanjilG_27982, TanjilG_32990, TanjilG_21444 -> VIT family, and Iron import into the mitochondrion
TanjilG_31564, TanjilG_21707, TanjilG_17536, TanjilG_32683, TanjilG_21934, TanjilG_17533, TanjilG_09605, TanjilG_08969, TanjilG_09788, TanjilG_27982, TanjilG_21444 -> VIT family
TanjilG_31564, TanjilG_21707, TanjilG_21934, TanjilG_08969, TanjilG_27982, TanjilG_21444 -> VIT family, and Iron import into the mitochondrion
TanjilG_12778, TanjilG_09607, TanjilG_29895, TanjilG_12713, TanjilG_32990 -> WD40-like beta propeller, and Malectin-like domain
TanjilG_21888, TanjilG_10048, TanjilG_14091, TanjilG_12169, TanjilG_20956, TanjilG_19815, TanjilG_29364, TanjilG_18344, TanjilG_24316, TanjilG_16371, TanjilG_18254, TanjilG_24285, TanjilG_15834, TanjilG_20994, TanjilG_29932, TanjilG_29729, TanjilG_03824, TanjilG_20626, TanjilG_26412, TanjilG_29545, TanjilG_32741, TanjilG_16076, TanjilG_08821, TanjilG_18961, TanjilG_01757, TanjilG_22435, TanjilG_17762, TanjilG_08907 -> Mixed, incl. Ion gated channel activity, and NCX, central ion-binding domain superfamily
TanjilG_10048, TanjilG_12169, TanjilG_19815, TanjilG_29364, TanjilG_24316, TanjilG_18254, TanjilG_20626, TanjilG_16076, TanjilG_01757, TanjilG_22435, TanjilG_08907 -> Calcium/proton exchanger CAX-like, and Late exocytosis, associated with Golgi transport
TanjilG_10048, TanjilG_29364, TanjilG_20626, TanjilG_22435, TanjilG_08907 -> Mixed, incl. Peptidyl-prolyl cis-trans isomerase, PpiC-type, conserved site, and Calcium/proton exchanger CAX-like
TanjilG_21846, TanjilG_05325, TanjilG_28909, TanjilG_00803, TanjilG_00701, TanjilG_18952 -> Mediator of RNA polymerase II transcription subunit 26a/b-like, and Glycoside hydrolase family 9, His active site
TanjilG_21888, TanjilG_14091, TanjilG_18344, TanjilG_16371, TanjilG_24285, TanjilG_15834, TanjilG_29932, TanjilG_03824, TanjilG_26412, TanjilG_29545, TanjilG_08821, TanjilG_18961, TanjilG_17762 -> Mixed, incl. Amino acid permease, conserved site, and Late exocytosis, associated with Golgi transport
TanjilG_21888, TanjilG_14091, TanjilG_03824, TanjilG_08821, TanjilG_18961 -> NCX, central ion-binding domain superfamily, and Sugar efflux transporter for intercellular exchange
TanjilG_18344, TanjilG_16371, TanjilG_24285, TanjilG_15834, TanjilG_17762 -> Amino acid permease, conserved site, and Sugar phosphate transporter
TanjilG_23801, TanjilG_28146, TanjilG_01203, TanjilG_24015, TanjilG_13863, TanjilG_02759, TanjilG_15231, TanjilG_10786, TanjilG_30870, TanjilG_16246, TanjilG_25097, TanjilG_14475, TanjilG_06959, TanjilG_28893, TanjilG_23802, TanjilG_03457, TanjilG_10672, TanjilG_09007, TanjilG_00859, TanjilG_20714, TanjilG_25439, TanjilG_00030, TanjilG_00543, TanjilG_17465, TanjilG_26226, TanjilG_03926, TanjilG_30073, TanjilG_28849, TanjilG_20050, TanjilG_03324, TanjilG_05917, TanjilG_28208, TanjilG_28214, TanjilG_27985, TanjilG_27714, TanjilG_15966, TanjilG_27709, TanjilG_28357, TanjilG_07987, TanjilG_07981, TanjilG_19185, TanjilG_22478, TanjilG_28962 -> Mixed, incl. Inorganic phosphate transmembrane transporter activity, and Protein PIN-LIKES 1/3/4/5/7
TanjilG_23801, TanjilG_28146, TanjilG_01203, TanjilG_24015, TanjilG_13863, TanjilG_02759, TanjilG_10786, TanjilG_30870, TanjilG_25097, TanjilG_14475, TanjilG_06959, TanjilG_23802, TanjilG_03457, TanjilG_10672, TanjilG_09007, TanjilG_20714, TanjilG_26226, TanjilG_03926, TanjilG_28849, TanjilG_20050, TanjilG_03324, TanjilG_05917, TanjilG_27985, TanjilG_27714, TanjilG_15966, TanjilG_28357, TanjilG_07987, TanjilG_07981, TanjilG_19185, TanjilG_22478 -> Inorganic phosphate transmembrane transporter activity, and Citrate carrier CitT-related
TanjilG_23801, TanjilG_01203, TanjilG_02759, TanjilG_30870, TanjilG_23802, TanjilG_10672, TanjilG_09007, TanjilG_20714, TanjilG_03926, TanjilG_28849, TanjilG_03324, TanjilG_05917, TanjilG_27985, TanjilG_15966, TanjilG_28357, TanjilG_07987, TanjilG_07981, TanjilG_22478 -> Phosphate permease, and Citrate carrier CitT-related
TanjilG_01203, TanjilG_02759, TanjilG_30870, TanjilG_10672, TanjilG_09007, TanjilG_20714, TanjilG_03324, TanjilG_05917, TanjilG_27985, TanjilG_15966, TanjilG_28357, TanjilG_07987, TanjilG_07981 -> Citrate carrier CitT-related, and Phosphate permease
TanjilG_09007, TanjilG_03324, TanjilG_05917, TanjilG_27985, TanjilG_15966, TanjilG_28357, TanjilG_07987, TanjilG_07981 -> Citrate carrier CitT-related, and CorA, cytoplasmic domain
TanjilG_28146, TanjilG_24015, TanjilG_13863, TanjilG_10786, TanjilG_14475, TanjilG_06959, TanjilG_03457, TanjilG_26226, TanjilG_20050, TanjilG_27714, TanjilG_19185 -> Organic anion transporters, and Mitochondrial phosphate ion transmembrane transport
TanjilG_28146, TanjilG_24015, TanjilG_13863, TanjilG_14475, TanjilG_27714, TanjilG_19185 -> Solute carrier family 17 member 9-like, and Mitochondrial phosphate ion transmembrane transport
TanjilG_10786, TanjilG_06959, TanjilG_03457, TanjilG_26226, TanjilG_20050 -> Organic anion transporters, and Macromolecule depalmitoylation
TanjilG_15231, TanjilG_16246, TanjilG_00859, TanjilG_25439, TanjilG_00030, TanjilG_30073, TanjilG_28208, TanjilG_28214, TanjilG_27709, TanjilG_28962 -> Protein PIN-LIKES 1/3/4/5/7
TanjilG_15231, TanjilG_00859, TanjilG_00030, TanjilG_30073, TanjilG_28962 -> Protein PIN-LIKES 1/3/4/5/7, and Malate dehydrogenase (decarboxylating) (NADP+) activity
TanjilG_20176, TanjilG_31873, TanjilG_12762, TanjilG_20557, TanjilG_12966, TanjilG_13101, TanjilG_27259, TanjilG_23020, TanjilG_12256, TanjilG_01128, TanjilG_13100, TanjilG_07896, TanjilG_08447, TanjilG_18755, TanjilG_19354, TanjilG_12775, TanjilG_14675, TanjilG_02551, TanjilG_13987, TanjilG_26729, TanjilG_08448, TanjilG_08444, TanjilG_16362, TanjilG_03574, TanjilG_15642, TanjilG_14004, TanjilG_28510, TanjilG_02549, TanjilG_08247, TanjilG_02899, TanjilG_01028, TanjilG_20733, TanjilG_20758, TanjilG_04851, TanjilG_05689, TanjilG_08710, TanjilG_26081, TanjilG_17264, TanjilG_17474, TanjilG_05726, TanjilG_26276, TanjilG_05817, TanjilG_23348, TanjilG_23484, TanjilG_23647, TanjilG_03348, TanjilG_03366, TanjilG_32045, TanjilG_15949, TanjilG_28339, TanjilG_26891, TanjilG_08038, TanjilG_31502, TanjilG_31451, TanjilG_13314, TanjilG_13340, TanjilG_25328, TanjilG_18541, TanjilG_18534 -> Mixed, incl. Protein JINGUBANG-like, and WD repeat-containing protein WDR44/Dgr2
TanjilG_31133, TanjilG_21903, TanjilG_15700, TanjilG_24039, TanjilG_19807, TanjilG_16305, TanjilG_21955, TanjilG_32164, TanjilG_21065, TanjilG_18186, TanjilG_27279, TanjilG_02572, TanjilG_02234, TanjilG_20638, TanjilG_32371, TanjilG_08491, TanjilG_11823, TanjilG_30117, TanjilG_04105, TanjilG_03320, TanjilG_04192, TanjilG_04329, TanjilG_01767 -> Sensory Perception, and TLC ATP/ADP transporter
TanjilG_31133, TanjilG_15700, TanjilG_24039, TanjilG_19807, TanjilG_21955, TanjilG_32164, TanjilG_02572, TanjilG_02234, TanjilG_08491, TanjilG_11823, TanjilG_04105, TanjilG_04192 -> Sensory Perception
